Homologous recombination - Methylomagnum ishizawai
KEGG pathway misz03440
Organism: Methylomagnum ishizawai (Prokaryotes > Bacteria > other Gammaproteobacteria > Methylomagnum)
Derived from the reference map by orthology, which does not show that the pathway is active here.
Class: Genetic Information Processing > Replication and repair

Homologous recombination (HR) is essential for the accurate repair of DNA double-strand breaks (DSBs), potentially lethal lesions. HR takes place in the late S-G2 phase of the cell cycle and involves the generation of a single-stranded region of DNA, followed by strand invasion, formation of a Holliday junction, DNA synthesis using the intact strand as a template, branch migration and resolution. It is investigated that RecA/Rad51 family proteins play a central role. The breast cancer susceptibility protein Brca2 and the RecQ helicase BLM (Bloom syndrome mutated) are tumor suppressors that maintain genome integrity, at least in part, through HR.

Genes
- MishRS11D_38150: single-stranded-DNA-specific exonuclease RecJ [K07462; EC 3.1.-.-]
- ssb (MishRS11D_12350): single-stranded DNA-binding protein [K03111]
- recF (MishRS11D_00030): DNA replication and repair protein RecF [K03629]
- recO (MishRS11D_31450): DNA repair protein RecO [K03584]
- recR (MishRS11D_16570): recombination protein RecR [K06187]
- recA (MishRS11D_18710): protein RecA [K03553]
- polA (MishRS11D_29480): DNA polymerase I [K02335; EC 2.7.7.7]
- ruvA (MishRS11D_08880): Holliday junction ATP-dependent DNA helicase RuvA [K03550]
- ruvB (MishRS11D_08890): Holliday junction ATP-dependent DNA helicase RuvB [K03551; EC 5.6.2.4]
- ruvC (MishRS11D_08870): crossover junction endodeoxyribonuclease RuvC [K01159; EC 3.1.21.10]
- recG (MishRS11D_17410): ATP-dependent DNA helicase RecG [K03655; EC 5.6.2.4]
- MishRS11D_23350: ArsR family transcriptional regulator [K03655; EC 5.6.2.4]
- MishRS11D_35960: hypothetical protein [K03655; EC 5.6.2.4]
- recB (MishRS11D_26550): RecBCD enzyme subunit RecB [K03582; EC 3.1.11.5]
- recC (MishRS11D_30630): RecBCD enzyme subunit RecC [K03583; EC 3.1.11.5]
- recD (MishRS11D_26620): RecBCD enzyme subunit RecD [K03581; EC 3.1.11.5]
- MishRS11D_13270: hypothetical protein [K02337; EC 2.7.7.7]
- dnaN (MishRS11D_00020): DNA polymerase III subunit beta [K02338; EC 2.7.7.7]
- MishRS11D_16590: hypothetical protein [K02343; EC 2.7.7.7]
- holA (MishRS11D_37110): DNA polymerase III subunit delta [K02340; EC 2.7.7.7]
- holB (MishRS11D_17570): DNA polymerase III subunit delta' [K02341; EC 2.7.7.7]
- dnaQ (MishRS11D_07290): DNA polymerase III subunit epsilon [K02342; EC 2.7.7.7]
- MishRS11D_07770: DNA polymerase III subunit epsilon [K02342; EC 2.7.7.7]
- holC (MishRS11D_18410): DNA polymerase III subunit chi [K02339; EC 2.7.7.7]
- priA (MishRS11D_01800): primosomal protein N' [K04066; EC 5.6.2.4]
